Organism: Dyadobacter frigoris. Proteins placed by automatic annotation (unreviewed entries).

Sub-pathway: 2-amino-4-hydroxy-6-hydroxymethyl-7,8-dihydropteridine diphosphate from 7,8-dihydroneopterin triphosphate
Step 3 of 4: dihydroneopterin aldolase (EC 4.1.2.25). Genes: folB (FDK13_12885, A0A4U6D5P4)
  7,8-dihydroneopterin = 6-hydroxymethyl-7,8-dihydropterin + glycolaldehyde [RHEA:10540]

Sub-pathway: 5,6,7,8-tetrahydrofolate from 7,8-dihydrofolate
Step 1 of 1: dihydrofolate reductase (EC 1.5.1.3). Genes: FDK13_23100 (A0A4U6D116), FDK13_03990 (A0A4U6D8U2)
  (6S)-5,6,7,8-tetrahydrofolate + NADP(+) = 7,8-dihydrofolate + NADPH + H(+) [RHEA:15009]

Not placed at a step:
Other members. Genes: folK (FDK13_16200, A0A4U6D297)

Pathway: tetrahydrofolate biosynthesis (cofactor biosynthesis) in Dyadobacter frigoris.
